L-arginine biosynthesis in Candidatus Mikella endobia

Class: Amino-acid biosynthesis. Proteins placed by automatic annotation (unreviewed entries).

Sub-pathway: carbamoyl phosphate from bicarbonate
Step 1 of 1: carbamoyl-phosphate synthase (glutamine-hydrolyzing) (EC 6.3.5.5). Genes: carA (PMARG_ME00195, A0A143WQP5)
  hydrogencarbonate + L-glutamine + 2 ATP + H2O = carbamoyl phosphate + L-glutamate + 2 ADP + phosphate + 2 H(+) [RHEA:18633]
  L-glutamine + H2O = L-glutamate + NH4(+) [RHEA:15889]
Step 1 of 1: carbamoyl-phosphate synthase (glutamine-hydrolyzing) (EC 6.3.5.5); carbamoyl-phosphate synthase (ammonia) (EC 6.3.4.16). Genes: carB (PMARG_ME00194, A0A143WQ07)
  hydrogencarbonate + L-glutamine + 2 ATP + H2O = carbamoyl phosphate + L-glutamate + 2 ADP + phosphate + 2 H(+) [RHEA:18633]
  hydrogencarbonate + NH4(+) + 2 ATP = carbamoyl phosphate + 2 ADP + phosphate + 2 H(+) [RHEA:18029]
